# Monobactam biosynthesis - Dermatophilus congolensis
KEGG pathway dco00261
Organism: Dermatophilus congolensis (Prokaryotes > Bacteria > Actinomycetota > Dermatophilus)
Derived from the reference map by orthology, which does not show that the pathway is active here.
Class: Metabolism > Biosynthesis of other secondary metabolites

## Reactions
  L-Aspartate => 4-Phospho-L-aspartate. ATP + L-Aspartate <=> ADP + 4-Phospho-L-aspartate (R00480, EC 2.7.2.4). Catalysed by aspartate kinase: lysC (SAMEA4475696_0602).
  Pyruvate + L-Aspartate 4-semialdehyde => (2S,4S)-4-Hydroxy-2,3,4,5-tetrahydrodipicolinate. L-Aspartate 4-semialdehyde + Pyruvate <=> (2S,4S)-4-Hydroxy-2,3,4,5-tetrahydrodipicolinate + H2O (R10147, EC 4.3.3.7). Catalysed by 4-hydroxy-tetrahydrodipicolinate synthase: dapA_1 (SAMEA4475696_0317), dapA_2 (SAMEA4475696_1460).
  (2S,4S)-4-Hydroxy-2,3,4,5-tetrahydrodipicolinate => 2,3,4,5-Tetrahydrodipicolinate. 2,3,4,5-Tetrahydrodipicolinate + NAD+ + H2O <=> (2S,4S)-4-Hydroxy-2,3,4,5-tetrahydrodipicolinate + NADH + H+ (R04198, EC 1.17.1.8). Catalysed by 4-hydroxy-tetrahydrodipicolinate reductase: dapB (SAMEA4475696_1457).
  (2S,4S)-4-Hydroxy-2,3,4,5-tetrahydrodipicolinate => 2,3,4,5-Tetrahydrodipicolinate. 2,3,4,5-Tetrahydrodipicolinate + NADP+ + H2O <=> (2S,4S)-4-Hydroxy-2,3,4,5-tetrahydrodipicolinate + NADPH + H+ (R04199, EC 1.17.1.8). Catalysed by 4-hydroxy-tetrahydrodipicolinate reductase: dapB.

## Other genes on the map
  asd (SAMEA4475696_0215): Aspartate-semialdehyde dehydrogenase [K00133; EC 1.2.1.11]
